Pathway: Glycosphingolipid biosynthesis - lacto and neolacto series - Arachis hypogaea (peanut)
KEGG pathway ahf00601
Organism: Arachis hypogaea (peanut) (Eukaryotes > Plants > Eudicots > Pea family)
Derived from the reference map by orthology, which does not show that the pathway is active here.
Class: Metabolism > Glycan biosynthesis and metabolism

[Reactions]
  Paragloboside => IV4Gala-nLc4-Cer. UDP-D-galactose + Paragloboside <=> UDP + IV4Gala-nLc4-Cer (R11375, EC 2.4.1.228). Catalysed by lactosylceramide 4-alpha-galactosyltransferase: 112718119, 112727967, 112740477, 112740478, 112740483, 112742850, 112743612, 112750088, 112783364, 112784177, 112796992, 112796993, 112796995, 112796996, 112796997, 112796998.
